Pathway: Sulfur metabolism - Brevibacillus humidisoli
KEGG pathway bhui00920
Organism: Brevibacillus humidisoli (Prokaryotes > Bacteria > Bacilli > Brevibacillus)
Genes are placed on KEGG's reference pathway by orthology. The organism may not use every step.
Class: Metabolism > Energy metabolism

Sulfur is an essential element for life and the metabolism of organic sulfur compounds plays an important role in the global sulfur cycle. Sulfur occurs in various oxidation states ranging from +6 in sulfate to -2 in sulfide (H2S). Sulfate reduction can occur in both an energy consuming assimilatory pathway and an energy producing dissimilatory pathway. The assimilatory pathway, which is found in a wide range of organisms, produces reduced sulfur compounds for the biosynthesis of S-containing amino acids and does not lead to direct excretion of sulfide. In the dissimilatory pathway, which is restricted to obligatory anaerobic bacterial and archaeal lineages, sulfate (or sulfur) is the terminal electron acceptor of the respiratory chain producing large quantities of inorganic sulfide. Both pathways start from the activation of sulfate by reaction with ATP to form adenylyl sulfate (APS). In the assimilatory pathway APS is converted to 3'-phosphoadenylyl sulfate (PAPS) and then reduced to sulfite, and sulfite is further reduced to sulfide by the assimilatory sulfite reductase. In the dissimilatory pathway APS is directly reduced to sulfite, and sulfite is further reduced to sulfide by the dissimilatory sulfite reductase. The capacity for oxidation of sulfur is quite widespread among bacteria and archaea, comprising phototrophs and chemolithoautotrophs. The SOX (sulfur-oxidation) system is a well-known sulfur oxidation pathway and is found in both photosynthetic and non-photosynthetic sulfur-oxidizing bacteria. Green sulfur bacteria and purple sulfur bacteria carry out anoxygenic photosynthesis with reduced sulfur compounds such as sulfide and elemental sulfur, as well as thiosulfate (in some species with the SOX system), as the electron donor for photoautotrophic growth. In some chemolithoautotrophic sulfur oxidizers (such as Thiobacillus denitrificans), it has been suggested that dissimilatory sulfur reduction enzymes operate in the reverse direction, forming a sulfur oxidation pathway from sulfite to APS and then to sulfate.

## Cysteine biosynthesis, serine => cysteine (module M00021, complete in this genome)
1. L-Serine => O-Acetyl-L-serine. L-Serine + Acetyl-CoA <=> O-Acetyl-L-serine + CoA (R00586, EC 2.3.1.30). Catalysed by serine O-acetyltransferase: cysE (LOK74_21900).
2. O-Acetyl-L-serine + Hydrogen sulfide => L-Cysteine. O-Acetyl-L-serine + Hydrogen sulfide <=> L-Cysteine + Acetate (R00897, EC 2.5.1.47). Catalysed by cysteine synthase: cysK (LOK74_11585), LOK74_11960, cysK (LOK74_21730).

## Assimilatory sulfate reduction, sulfate => H2S (module M00176, partly present)
1. Sulfate <=> Adenylyl sulfate. ATP + Sulfate <=> Diphosphate + Adenylyl sulfate (R00529, EC 2.7.7.4). Catalysed by sulfate adenylyltransferase: sat (LOK74_08605), sat (LOK74_14130).
2. Adenylyl sulfate => 3'-Phosphoadenylyl sulfate. ATP + Adenylyl sulfate <=> ADP + 3'-Phosphoadenylyl sulfate (R00509, EC 2.7.1.25). Catalysed by adenylylsulfate kinase: cysC (LOK74_08595).
3. 3'-Phosphoadenylyl sulfate => Sulfite. Thioredoxin + 3'-Phosphoadenylyl sulfate <=> Thioredoxin disulfide + Sulfite + Adenosine 3',5'-bisphosphate (R02021, EC 1.8.4.8). Catalysed by phosphoadenosine phosphosulfate reductase: LOK74_14135.
4. Sulfite <=> Hydrogen sulfide. Reaction R00858 or R00859. No gene is listed for this step.

## Further reactions
  3'-Phosphoadenylyl sulfate => Adenylyl sulfate. 3'-Phosphoadenylyl sulfate + H2O <=> Adenylyl sulfate + Orthophosphate (R00508, EC 3.1.3.7). Catalysed by bifunctional oligoribonuclease and PAP phosphatase NrnA: LOK74_06650.
  O-Succinyl-L-homoserine + Hydrogen sulfide => Succinate + L-Homocysteine. O-Succinyl-L-homoserine + Hydrogen sulfide <=> L-Homocysteine + Succinate (R01288, EC 2.5.1.48). Catalysed by cystathionine gamma-synthase: LOK74_07035, LOK74_14155.
  L-Homocysteine => Hydrogen sulfide. L-Homocysteine + H2O <=> Hydrogen sulfide + Ammonia + 2-Oxobutanoate (R01283, EC 4.4.1.2). Catalysed by cystathionine gamma-lyase / homocysteine desulfhydrase: LOK74_16635.
  Thiosulfate => Sulfite. Thiosulfate + Cyanide ion <=> Sulfite + Thiocyanate (R01931, EC 2.8.1.1). Catalysed by thiosulfate/3-mercaptopyruvate sulfurtransferase: LOK74_11075, LOK74_11125.
  L-Homoserine => O-Succinyl-L-homoserine. Succinyl-CoA + L-Homoserine <=> CoA + O-Succinyl-L-homoserine (R01777, EC 2.3.1.46). Catalysed by homoserine O-acetyltransferase/O-succinyltransferase: LOK74_13665.

## Other genes on the map
  LOK74_11365: aliphatic sulfonate ABC transporter substrate-binding protein [K15553]
  LOK74_11370: ABC transporter permease [K15554]

## Modules complete in this genome
  Cysteine biosynthesis, serine => cysteine (M00021)
